Isoprenoid biosynthesis in Akkermansiaceae bacterium AJA081-3

Genome GCA_017798145.1 (Verrucomicrobiota); 10 of 18 orthologous groups present.

- GpsA, Glycerol-3-phosphate dehydrogenase (COG0240; EC 1.1.1.94): HZ994_17455 (QTN34028.1, 333 aa)
  (1) sn-glycerol 3-phosphate + NAD(+) = dihydroxyacetone phosphate + NADH + H(+). (2) sn-glycerol 3-phosphate + NADP(+) = dihydroxyacetone phosphate + NADPH + H(+)
- Idi, Isopentenyldiphosphate isomerase (COG1443; EC 5.3.3.2): HZ994_00450 (QTN34283.1, 145 aa), HZ994_18580 (QTN34240.1, 446 aa)
  isopentenyl diphosphate = dimethylallyl diphosphate
- LldD, Isopentenyl-diphosphate delta-isomerase (COG1304; EC 5.3.3.2): HZ994_04580 (QTN31628.1, 385 aa)
  isopentenyl diphosphate = dimethylallyl diphosphate
- Dxr, 1-deoxy-D-xylulose 5-phosphate reductoisomerase (COG0743; EC 1.1.1.267): HZ994_02800 (QTN31299.1, 389 aa)
  2-C-methyl-D-erythritol 4-phosphate + NADP(+) = 1-deoxy-D-xylulose 5-phosphate + NADPH + H(+)
- IspA, Geranylgeranyl pyrophosphate synthase (COG0142; EC 2.5.1.10): HZ994_14275 (QTN34406.1, 335 aa), HZ994_16355 (QTN33818.1, 312 aa), HZ994_16955 (QTN33931.1, 293 aa)
  isopentenyl diphosphate + (2E)-geranyl diphosphate = (2E,6E)-farnesyl diphosphate + diphosphate
- IspD, 2-C-methyl-D-erythritol 4-phosphate cytidylyltransferase (COG1211; EC 2.7.7.60): HZ994_07665 (QTN32213.1, 225 aa)
  2-C-methyl-D-erythritol 4-phosphate + CTP + H(+) = 4-CDP-2-C-methyl-D-erythritol + diphosphate
- IspE, 4-diphosphocytidyl-2-C-methyl-D-erythritol 2-phosphate synthase (COG1947; EC 2.7.1.148): HZ994_18695 (QTN34262.1, 272 aa)
  4-CDP-2-C-methyl-D-erythritol + ATP = 4-CDP-2-C-methyl-D-erythritol 2-phosphate + ADP + H(+)
- IspF, 2-C-methyl-D-erythritol 2,4-cyclodiphosphate synthase (COG0245; EC 4.6.1.12): HZ994_11290 (QTN34379.1, 153 aa), HZ994_16490 (QTN33841.1, 162 aa)
  4-CDP-2-C-methyl-D-erythritol 2-phosphate = 2-C-methyl-D-erythritol 2,4-cyclic diphosphate + CMP
- IspG, 4-hydroxy-3-methylbut-2-enyl diphosphate synthase IspG/GcpE (COG0821; EC 1.17.7.1;EC 1.17.7.3): HZ994_04375 (QTN31591.1, 594 aa)
  (2E)-4-hydroxy-3-methylbut-2-enyl diphosphate + 2 oxidized [2Fe-2S]-[ferredoxin] + H2O = 2-C-methyl-D-erythritol 2,4-cyclic diphosphate + 2 reduced [2Fe-2S]-[ferredoxin] + H(+); (2E)-4-hydroxy-3-methylbut-2-enyl diphosphate + oxidized [flavodoxin] + H2O + 2 H(+) = 2-C-methyl-D-erythritol 2,4-cyclic diphosphate + reduced [flavodoxin]
- IspH, 4-Hydroxy-3-methylbut-2-enyl diphosphate reductase IspH (COG0761; EC 1.17.7.4): HZ994_10850 (QTN32809.1, 402 aa)
  (1) isopentenyl diphosphate + 2 oxidized [2Fe-2S]-[ferredoxin] + H2O = (2E)-4-hydroxy-3-methylbut-2-enyl diphosphate + 2 reduced [2Fe-2S]-[ferredoxin] + 2 H(+). (2) dimethylallyl diphosphate + 2 oxidized [2Fe-2S]-[ferredoxin] + H2O = (2E)-4-hydroxy-3-methylbut-2-enyl diphosphate + 2 reduced [2Fe-2S]-[ferredoxin] + 2 H(+)
Not found in this genome: GlpA (COG0578), DAK1 (COG2376), GldA (COG0371), PksG (COG3425), HMG1 (COG1257), ERG12 (COG1577), ERG8 (COG3890), MVD1 (COG3407)
